Homologous recombination - Mixta calida
KEGG pathway pcd03440
Organism: Mixta calida (Prokaryotes > Bacteria > Enterobacteria > Mixta)
Projected from a reference pathway through KEGG orthologs, so not all of it need apply to this organism.
Class: Genetic Information Processing > Replication and repair

Genes
  C2E16_17105: single-stranded-DNA-specific exonuclease RecJ [K07462; EC 3.1.-.-]
  C2E16_19065: ssDNA-binding protein [K03111]
  C2E16_00350: DNA replication and repair protein RecF [K03629]
  C2E16_15810: DNA repair protein RecO [K03584]
  C2E16_05895: recombination protein RecR [K06187]
  recA (C2E16_16530): recombinase RecA [K03553]
  C2E16_20460: DNA polymerase I [K02335; EC 2.7.7.7]
  C2E16_12475: Holliday junction branch migration protein RuvA [K03550]
  C2E16_12470: Holliday junction branch migration DNA helicase RuvB [K03551; EC 5.6.2.4]
  C2E16_12480: crossover junction endodeoxyribonuclease RuvC [K01159; EC 3.1.21.10]
  C2E16_20380: DNA helicase RecG [K03655; EC 5.6.2.4]
  C2E16_16880: exodeoxyribonuclease V subunit beta [K03582; EC 3.1.11.5]
  C2E16_16890: exodeoxyribonuclease V subunit gamma [K03583; EC 3.1.11.5]
  C2E16_16875: exodeoxyribonuclease V subunit alpha [K03581; EC 3.1.11.5]
  C2E16_00345: DNA polymerase III subunit beta [K02338; EC 2.7.7.7]
  C2E16_05885: DNA polymerase III subunit gamma/tau [K02343; EC 2.7.7.7]
  C2E16_06265: DNA polymerase III subunit delta [K02340; EC 2.7.7.7]
  holB (C2E16_08335): DNA polymerase III subunit delta' [K02341; EC 2.7.7.7]
  C2E16_04880: DNA polymerase III subunit epsilon [K02342; EC 2.7.7.7]
  C2E16_09385: hypothetical protein [K02345; EC 2.7.7.7]
  C2E16_12375: DNA polymerase III subunit theta [K02345; EC 2.7.7.7]
  C2E16_11870: DNA polymerase III subunit theta [K02345; EC 2.7.7.7]
  C2E16_02980: DNA polymerase III subunit chi [K02339; EC 2.7.7.7]
  C2E16_03555: DNA polymerase III subunit psi [K02344; EC 2.7.7.7]
  C2E16_20020: primosomal protein N' [K04066; EC 5.6.2.4]
  C2E16_18420: primosomal replication protein N [K02686]
  C2E16_00445: primosomal protein DnaT [K02317]
